Organism: Hondaea fermentalgiana. Proteins placed by automatic annotation (unreviewed entries).

Sub-pathway: CO(2) and NH(3) from urea (urease route)
Step 1 of 1: urease (EC 3.5.1.5). Genes: FCC1311_056702 (A0A2R5GGI0)
  urea + 2 H2O + H(+) = hydrogencarbonate + 2 NH4(+) [RHEA:20557]

Pathway: urea degradation (nitrogen metabolism) in Hondaea fermentalgiana.
